EMBL GEMs Defluviimonas alba cai42: Transport, Inner Membrane
Organism: Defluviimonas alba cai42
129 reactions and 106 genes.
The model file names no subsystems; reactions are grouped by the subsystem or pathway that their identifiers have in BiGG, VMH, KEGG or MetaCyc, so a group may be only a fragment of its pathway.

1. 2-Acyl-sn-glycero-3-phosphoethanolamine (n-C14:0) transporter via facilitated diffusion (periplasm) (2AGPE140tipp)
   2-Acyl-sn-glycero-3-phosphoethanolamine (n-C14:0) [periplasm] => 2-Acyl-sn-glycero-3-phosphoethanolamine (n-C14:0) [cytosol]

2. 2-Acyl-sn-glycero-3-phosphoethanolamine (n-C16:0) transporter via facilitated diffusion (periplasm) (2AGPE160tipp)
   2-Acyl-sn-glycero-3-phosphoethanolamine (n-C16:0) [periplasm] => 2-Acyl-sn-glycero-3-phosphoethanolamine (n-C16:0) [cytosol]

3. 2-Acyl-sn-glycero-3-phosphoethanolamine (n-C16:1) transporter via facilitated diffusion (periplasm) (2AGPE161tipp)
   2-Acyl-sn-glycero-3-phosphoethanolamine (n-C16:1) [periplasm] => 2-Acyl-sn-glycero-3-phosphoethanolamine (n-C16:1) [cytosol]

4. 2-Acyl-sn-glycero-3-phosphoethanolamine (n-C18:0) transporter via facilitated diffusion (periplasm) (2AGPE180tipp)
   2-Acyl-sn-glycero-3-phosphoethanolamine (n-C18:0) [periplasm] => 2-Acyl-sn-glycero-3-phosphoethanolamine (n-C18:0) [cytosol]

5. 2-Acyl-sn-glycero-3-phosphoethanolamine (n-C18:1) transporter via facilitated diffusion (periplasm) (2AGPE181tipp)
   2-Acyl-sn-glycero-3-phosphoethanolamine (n-C18:1) [periplasm] => 2-Acyl-sn-glycero-3-phosphoethanolamine (n-C18:1) [cytosol]

6. 2DHGLCNkt tpp (2DHGLCNkt_tpp)
   H+ [periplasm] + 2-Dehydro-D-gluconate [periplasm] => H+ [cytosol] + 2-Dehydro-D-gluconate [cytosol]

7. H+/Isovalerate symport (periplasm) (3MBt2pp)
   H+ [periplasm] + 3-Methylbutanoic acid [periplasm] => H+ [cytosol] + 3-Methylbutanoic acid [cytosol]
   Genes: WP_066808942.1

8. Na+/Isovalerate symport (periplasm) (3MBt4pp)
   Sodium [periplasm] + 3-Methylbutanoic acid [periplasm] => Sodium [cytosol] + 3-Methylbutanoic acid [cytosol]
   Genes: WP_066808942.1

9. 4-hydroxybenzoaldehyde transport in via proton symport  (periplasm) (4HBALDt2pp)
   H+ [periplasm] + 4-Hydroxybenzaldehyde [periplasm] => H+ [cytosol] + 4-Hydroxybenzaldehyde [cytosol]

10. 4 hydroxyphenylacetate transport in via proton symport periplasm (4HOXPACt2pp)
   H+ [periplasm] + 4-Hydroxyphenylacetate [periplasm] => H+ [cytosol] + 4-Hydroxyphenylacetate [cytosol]
   Genes: WP_066815237.1

11. Acetate reversible transport via proton symport (periplasm) (ACt2rpp)
   Acetate [periplasm] + H+ [periplasm] <=> Acetate [cytosol] + H+ [cytosol]
   Genes: WP_066808942.1

12. Na+/Acetate symport (periplasm) (ACt4pp)
   Acetate [periplasm] + Sodium [periplasm] <=> Acetate [cytosol] + Sodium [cytosol]
   Genes: WP_066808942.1

13. Adenosine transport in via proton symport (periplasm) (ADNt2pp)
   Adenosine [periplasm] + H+ [periplasm] <=> Adenosine [cytosol] + H+ [cytosol]

14. L-alanine transport via ABC system (periplasm) (ALAabcpp)
   ATP [cytosol] + H2O [cytosol] + L-Alanine [periplasm] => ADP [cytosol] + L-Alanine [cytosol] + H+ [cytosol] + Phosphate [cytosol]
   Genes: WP_066812667.1 and WP_066812669.1 and WP_066812678.1 and WP_066812680.1 and WP_066812682.1

15. D-alanyl-D-alanine (DalaDala) transport via ABC system (periplasm) (ALAALAabcpp)
   ATP [cytosol] + H2O [cytosol] + D-Alanyl-D-alanine [periplasm] => ADP [cytosol] + D-Alanyl-D-alanine [cytosol] + H+ [cytosol] + Phosphate [cytosol]
   Genes: (WP_066808304.1 and WP_066808307.1 and WP_066808310.1 and WP_066813238.1 and WP_084739390.1) or (WP_066808304.1 and WP_066808310.1 and WP_066813238.1 and WP_066814524.1 and WP_084739390.1) or (WP_066809788.1 and WP_066809790.1 and WP_066809791.1 and WP_066813236.1 and WP_066813238.1) or (WP_066809790.1 and WP_066809791.1 and WP_066813236.1 and WP_066813238.1 and WP_066815958.1) or (WP_066809790.1 and WP_066809791.1 and WP_066813236.1 and WP_066813238.1 and WP_066819104.1)

16. L-alanine transport in via sodium symport (periplasm) (ALAt4pp)
   L-Alanine [periplasm] + Sodium [periplasm] => L-Alanine [cytosol] + Sodium [cytosol]
   Genes: WP_066815422.1

17. Arsenite transporter via sodium antiport (periplasm) (ASO3t4pp)
   Arsenite [cytosol] + Sodium [periplasm] => Sodium [cytosol] + Arsenite [periplasm]
   Genes: WP_066816280.1

18. L-aspartate transport via ABC system (periplasm) (ASPabcpp), EC 3.6.3.21
   ATP [cytosol] + H2O [cytosol] + L-Aspartate [periplasm] => ADP [cytosol] + L-Aspartate [cytosol] + H+ [cytosol] + Phosphate [cytosol]
   Genes: WP_066809299.1 and WP_066809301.1 and WP_066809304.1 and WP_066809306.1

19. Bicarbonate transport via ABC system (periplasm) (BCT1_syn)
   ATP [cytosol] + H2O [cytosol] + Bicarbonate [periplasm] => ADP [cytosol] + H+ [cytosol] + Bicarbonate [cytosol] + Phosphate [cytosol]

20. Butanol transport via proton symport (periplasm) (BTOHt2rpp)
   H+ [periplasm] + Butanol [periplasm] <=> H+ [cytosol] + Butanol [cytosol]

21. Butyrate transport via proton symport, reversible (periplasm) (BUTt2rpp)
   Butyrate (n-C4:0) [periplasm] + H+ [periplasm] <=> Butyrate (n-C4:0) [cytosol] + H+ [cytosol]
   Genes: WP_066808942.1

22. Butyrate transport via sodium symport (periplasm) (BUTt4pp)
   Butyrate (n-C4:0) [periplasm] + Sodium [periplasm] => Butyrate (n-C4:0) [cytosol] + Sodium [cytosol]
   Genes: WP_066808942.1

23. Benzaldehyde transport in via proton symport (periplasm) (BZALt2pp)
   H+ [periplasm] + Benzaldehyde [periplasm] => H+ [cytosol] + Benzaldehyde [cytosol]

24. Calcium transport via ABC system (periplasm) (CA2abcpp), EC 3.6.3.8
   ATP [cytosol] + H2O [cytosol] + Calcium [periplasm] => ADP [cytosol] + Calcium [cytosol] + H+ [cytosol] + Phosphate [cytosol]
   Genes: WP_066819030.1

25. L-Cysteinylglycine (Cys-Gly) transport via ABC system (periplasm) (CGLYabcpp)
   ATP [cytosol] + H2O [cytosol] + Cys-Gly [periplasm] => ADP [cytosol] + Cys-Gly [cytosol] + H+ [cytosol] + Phosphate [cytosol]
   Genes: (WP_066808304.1 and WP_066808307.1 and WP_066808310.1 and WP_066813238.1 and WP_084739390.1) or (WP_066808304.1 and WP_066808310.1 and WP_066813238.1 and WP_066814524.1 and WP_084739390.1)

26. CITt kt (CITt_kt)
   Citrate [periplasm] + H+ [periplasm] => Citrate [cytosol] + H+ [cytosol]
   Genes: WP_066818260.1

27. CO2 transporter via diffusion (periplasm) (CO2tpp)
   CO2 [periplasm] <=> CO2 [cytosol]
   Genes: none (spontaneous)

28. Chromate transport via ABC system (periplasm) (CRO4abcpp)
   ATP [cytosol] + H2O [cytosol] + Chromate [periplasm] => ADP [cytosol] + H+ [cytosol] + Phosphate [cytosol] + Chromate [cytosol]
   Genes: WP_066814272.1 and WP_066814274.1 and WP_066818541.1 and WP_084740028.1

29. Copper transport via ABC system (periplasm) (CUabcpp), EC 3.6.3.4
   ATP [cytosol] + H2O [cytosol] + Cu2+ [periplasm] => ADP [cytosol] + Cu2+ [cytosol] + H+ [cytosol] + Phosphate [cytosol]
   Genes: WP_066816161.1

30. Cytidine transport in via proton symport (periplasm) (CYTDt2pp)
   Cytidine [periplasm] + H+ [periplasm] <=> Cytidine [cytosol] + H+ [cytosol]

31. 1-deoxy-d-xyluose transport (DXYLUDtpp)
   H+ [periplasm] + 1-deoxy-D-xylulose [periplasm] => 1-deoxy-D-xylulose [cytosol] + H+ [cytosol]

32. Ethanol reversible transport via diffusion (periplasm) (ETOHtrpp)
   Ethanol [periplasm] <=> Ethanol [cytosol]
   Genes: none (spontaneous)

33. Iron (II) transport via ABC system (GTP) (periplasm) (FE2Gabcpp)
   GTP [cytosol] + H2O [cytosol] + Fe2+ [periplasm] => Fe2+ [cytosol] + GDP [cytosol] + H+ [cytosol] + Phosphate [cytosol]
   Genes: WP_084739580.1

34. Iron (III) transport via ABC system (GTP) (periplasm) (FE3Gabcpp)
   GTP [cytosol] + H2O [cytosol] + Fe3+ [periplasm] => Fe3+ [cytosol] + GDP [cytosol] + H+ [cytosol] + Phosphate [cytosol]
   Genes: WP_084739580.1

35. Enterochelin transport (secretion) (FEENTERtpp)
   Enterochelin [cytosol] + H+ [periplasm] => H+ [cytosol] + Enterochelin [periplasm]

36. Formate transport via diffusion (cytoplasm to periplasm) (FORtppi)
   Formate [cytosol] => Formate [periplasm]

37. Oxalate:Formate antiporter (periplasm) (OXFOt4pp)
   Formate [cytosol] + Oxalate [periplasm] <=> Oxalate [cytosol] + Formate [periplasm]

38. Sn-glycerol-3-phosphocholine transport via ABC system (periplasm) (G3PCabcpp)
   ATP [cytosol] + H2O [cytosol] + Sn-Glycero-3-phosphocholine [periplasm] => ADP [cytosol] + Sn-Glycero-3-phosphocholine [cytosol] + H+ [cytosol] + Phosphate [cytosol]
   Genes: (WP_066809502.1 and WP_066809511.1 and WP_066809514.1 and WP_066809515.1) or (WP_066809502.1 and WP_066809511.1 and WP_066809514.1 and WP_066811091.1) or (WP_066809502.1 and WP_066809511.1 and WP_066809514.1 and WP_066815800.1)

39. Sn-glycerol-3-phosphoethanolamine transport via ABC system (periplasm) (G3PEabcpp)
   ATP [cytosol] + H2O [cytosol] + Sn-Glycero-3-phosphoethanolamine [periplasm] => ADP [cytosol] + Sn-Glycero-3-phosphoethanolamine [cytosol] + H+ [cytosol] + Phosphate [cytosol]
   Genes: (WP_066809502.1 and WP_066809511.1 and WP_066809514.1 and WP_066809515.1) or (WP_066809502.1 and WP_066809511.1 and WP_066809514.1 and WP_066811091.1) or (WP_066809502.1 and WP_066809511.1 and WP_066809514.1 and WP_066815800.1)

40. Sn-glycerol-3-phosphoglycerol transport via ABC system (periplasm) (G3PGabcpp)
   ATP [cytosol] + H2O [cytosol] + Glycerophosphoglycerol [periplasm] => ADP [cytosol] + Glycerophosphoglycerol [cytosol] + H+ [cytosol] + Phosphate [cytosol]
   Genes: (WP_066809502.1 and WP_066809511.1 and WP_066809514.1 and WP_066809515.1) or (WP_066809502.1 and WP_066809511.1 and WP_066809514.1 and WP_066811091.1) or (WP_066809502.1 and WP_066809511.1 and WP_066809514.1 and WP_066815800.1)

41. D-galactose transport via ABC system (periplasm) (GALabcpp), EC 3.6.3.17
   ATP [cytosol] + H2O [cytosol] + D-Galactose [periplasm] => ADP [cytosol] + D-Galactose [cytosol] + H+ [cytosol] + Phosphate [cytosol]
   Genes: (WP_066811965.1 and WP_066815013.1 and WP_066815015.1) or (WP_066815009.1 and WP_066815011.1 and WP_066815013.1 and WP_066815015.1)

42. D-galacturonate transport via proton symport, reversible (periplasm) (GALURt2rpp)
   D-Galacturonate [periplasm] + H+ [periplasm] <=> D-Galacturonate [cytosol] + H+ [cytosol]
   Genes: WP_066814445.1

43. D-gluconate transport via proton symport, reversible (periplasm) (GLCNt2rpp)
   D-Gluconate [periplasm] + H+ [periplasm] <=> D-Gluconate [cytosol] + H+ [cytosol]

44. D-glucuronate transport via proton symport, reversible (periplasm) (GLCURt2rpp)
   D-Glucuronate [periplasm] + H+ [periplasm] <=> D-Glucuronate [cytosol] + H+ [cytosol]
   Genes: WP_066814445.1

45. L-glutamine transport via ABC system (periplasm) (GLNabcpp), EC 3.6.3.21
   ATP [cytosol] + H2O [cytosol] + L-Glutamine [periplasm] => ADP [cytosol] + L-Glutamine [cytosol] + H+ [cytosol] + Phosphate [cytosol]
   Genes: (WP_066808710.1 and WP_066809647.1) or (WP_066808710.1 and WP_066809645.1 and WP_066813261.1) or (WP_066809645.1 and WP_066813261.1 and WP_066815834.1) or (WP_066812667.1 and WP_066812669.1 and WP_066812678.1 and WP_066812680.1 and WP_066812682.1)

46. L-glutamate transport via ABC system (periplasm) (GLUabcpp), EC 3.6.3.21
   ATP [cytosol] + H2O [cytosol] + L-Glutamate [periplasm] => ADP [cytosol] + L-Glutamate [cytosol] + H+ [cytosol] + Phosphate [cytosol]
   Genes: WP_066809299.1 and WP_066809301.1 and WP_066809304.1 and WP_066809306.1

47. Glycine betaine transport via ABC system (periplasm) (GLYBabcpp)
   ATP [cytosol] + H2O [cytosol] + Glycine betaine [periplasm] => ADP [cytosol] + Glycine betaine [cytosol] + H+ [cytosol] + Phosphate [cytosol]
   Genes: WP_066814147.1 and WP_066814149.1 and WP_066814150.1

48. Sn-Glycerol 2-phosphate transport via ABC system (periplasm) (GLYC2Pabcpp)
   ATP [cytosol] + H2O [cytosol] + Glycerol 2-phosphate [periplasm] => ADP [cytosol] + Glycerol 2-phosphate [cytosol] + H+ [cytosol] + Phosphate [cytosol]
   Genes: (WP_066809502.1 and WP_066809511.1 and WP_066809514.1 and WP_066809515.1) or (WP_066809502.1 and WP_066809511.1 and WP_066809514.1 and WP_066811091.1) or (WP_066809502.1 and WP_066809511.1 and WP_066809514.1 and WP_066815800.1)

49. Sn-Glycerol 3-phosphate transport via ABC system (periplasm) (GLYC3Pabcpp), EC 3.6.3.20
   ATP [cytosol] + H2O [cytosol] + Glycerol 3-phosphate [periplasm] => ADP [cytosol] + Glycerol 3-phosphate [cytosol] + H+ [cytosol] + Phosphate [cytosol]
   Genes: (WP_066809502.1 and WP_066809511.1 and WP_066809514.1 and WP_066809515.1) or (WP_066809502.1 and WP_066809511.1 and WP_066809514.1 and WP_066811091.1) or (WP_066809502.1 and WP_066809511.1 and WP_066809514.1 and WP_066815800.1)

50. Glycerol transport via channel (periplasm) (GLYCtpp)
   Glycerol [cytosol] <=> Glycerol [periplasm]
   Genes: none (spontaneous)

51. Glycine transport in via sodium symport (periplasm) (GLYt4pp)
   Glycine [periplasm] + Sodium [periplasm] => Glycine [cytosol] + Sodium [cytosol]
   Genes: WP_066815422.1

52. Guanosine transport in via proton symport (periplasm) (GSNt2pp)
   Guanosine [periplasm] + H+ [periplasm] => Guanosine [cytosol] + H+ [cytosol]

53. Reduced glutathione via ABC system (periplasm) (GTHRDabcpp)
   ATP [cytosol] + H2O [cytosol] + Reduced glutathione [periplasm] => ADP [cytosol] + Reduced glutathione [cytosol] + H+ [cytosol] + Phosphate [cytosol]
   Genes: (WP_066813236.1 and WP_066813489.1 and WP_066814914.1 and WP_066818394.1) or (WP_066813489.1 and WP_066815956.1 and WP_066818170.1 and WP_066818394.1)

54. H2O transport via diffusion (periplasm) (H2Otpp)
   H2O [periplasm] <=> H2O [cytosol]
   Genes: none (spontaneous)

55. Hydrogen transport diffusion (periplasm) (H2tpp)
   H2 [periplasm] <=> H2 [cytosol]
   Genes: none (spontaneous)

56. L-histidine transport via ABC system (periplasm) (HISabcpp), EC 3.6.3.21
   ATP [cytosol] + H2O [cytosol] + L-Histidine [periplasm] => ADP [cytosol] + H+ [cytosol] + L-Histidine [cytosol] + Phosphate [cytosol]
   Genes: (WP_066808710.1 and WP_066809647.1) or (WP_066808351.1 and WP_066808356.1 and WP_066811874.1 and WP_066818536.1) or (WP_066809299.1 and WP_066809301.1 and WP_066809304.1 and WP_066809306.1) or (WP_066812667.1 and WP_066812669.1 and WP_066812678.1 and WP_066812680.1 and WP_066812682.1)

57. L-histidine reversible transport via proton symport (periplasm) (HISt2rpp)
   H+ [periplasm] + L-Histidine [periplasm] <=> H+ [cytosol] + L-Histidine [cytosol]

58. ICITt kt (ICITt_kt)
   H+ [periplasm] + Isocitrate [periplasm] <=> H+ [cytosol] + Isocitrate [cytosol]
   Genes: WP_066818260.1

59. L-isoleucine transport via ABC system (periplasm) (ILEabcpp)
   ATP [cytosol] + H2O [cytosol] + L-Isoleucine [periplasm] => ADP [cytosol] + H+ [cytosol] + L-Isoleucine [cytosol] + Phosphate [cytosol]
   Genes: (WP_066809299.1 and WP_066809301.1 and WP_066809304.1 and WP_066809306.1) or (WP_066809824.1 and WP_066811634.1 and WP_066816851.1 and WP_066818202.1 and WP_066818764.1) or (WP_066811632.1 and WP_066811634.1 and WP_066811636.1 and WP_066812678.1 and WP_084739918.1)

60. KDO(2)-lipid IV A transport via ABC system (periplasm) (K2L4Aabcpp)
   ATP [cytosol] + H2O [cytosol] + KDO(2)-lipid IV(A) [cytosol] => ADP [cytosol] + H+ [cytosol] + Phosphate [cytosol] + KDO(2)-lipid IV(A) [periplasm]
   Genes: WP_066809959.1 or WP_066815268.1

61. Lactose transport via proton aniport (periplasm) (LCTSt3ipp)
   Lactose [cytosol] + H+ [periplasm] => H+ [cytosol] + Lactose [periplasm]
   Genes: WP_084739936.1

62. L-leucine transport via ABC system (periplasm) (LEUabcpp)
   ATP [cytosol] + H2O [cytosol] + L-Leucine [periplasm] => ADP [cytosol] + H+ [cytosol] + L-Leucine [cytosol] + Phosphate [cytosol]
   Genes: (WP_066809299.1 and WP_066809301.1 and WP_066809304.1 and WP_066809306.1) or (WP_066811632.1 and WP_066811634.1 and WP_066812678.1 and WP_084739918.1) or (WP_066809824.1 and WP_066811634.1 and WP_066816851.1 and WP_066818202.1 and WP_066818764.1) or (WP_066811632.1 and WP_066811634.1 and WP_066811636.1 and WP_066812678.1 and WP_066815759.1) or (WP_066811632.1 and WP_066811634.1 and WP_066811636.1 and WP_066812678.1 and WP_084739918.1) or (WP_066812667.1 and WP_066812669.1 and WP_066812678.1 and WP_066812680.1 and WP_066812682.1)

63. Methanol reversible transport via diffusion (periplasm) (MEOHtrpp)
   Methanol [periplasm] <=> Methanol [cytosol]
   Genes: none (spontaneous)

64. L-methionine transport via ABC system (periplasm) (METabcpp)
   ATP [cytosol] + H2O [cytosol] + L-Methionine [periplasm] => ADP [cytosol] + H+ [cytosol] + L-Methionine [cytosol] + Phosphate [cytosol]
   Genes: (WP_066815833.1 and WP_066815834.1) or (WP_066809299.1 and WP_066809301.1 and WP_066809304.1 and WP_066809306.1)

65. Nitrate transport in via proton symport (periplasm) (NO3t2pp)
   H+ [periplasm] + Nitrate [periplasm] => H+ [cytosol] + Nitrate [cytosol]

66. Ornithine transport via ABC system (periplasm) (ORNabcpp), EC 3.6.3.21
   ATP [cytosol] + H2O [cytosol] + Ornithine [periplasm] => ADP [cytosol] + H+ [cytosol] + Ornithine [cytosol] + Phosphate [cytosol]
   Genes: (WP_066808356.1 and WP_066811874.1 and WP_066811876.1) or (WP_066808351.1 and WP_066808356.1 and WP_066811874.1 and WP_066811878.1) or (WP_066808356.1 and WP_066811874.1 and WP_066811876.1 and WP_066811878.1)

67. Phosphatidate transport via ABC system (n-C12:0, periplasm) (PA120abcpp)
   ATP [cytosol] + H2O [cytosol] + 1,2-didodecanoyl-sn-glycerol 3-phosphate [cytosol] => ADP [cytosol] + H+ [cytosol] + Phosphate [cytosol] + 1,2-didodecanoyl-sn-glycerol 3-phosphate [periplasm]
   Genes: WP_066809959.1 or WP_066815268.1

68. Phosphatidate transport via ABC system (n-C14:0, periplasm) (PA140abcpp)
   ATP [cytosol] + H2O [cytosol] + 1,2-ditetradecanoyl-sn-glycerol 3-phosphate [cytosol] => ADP [cytosol] + H+ [cytosol] + Phosphate [cytosol] + 1,2-ditetradecanoyl-sn-glycerol 3-phosphate [periplasm]
   Genes: WP_066809959.1 or WP_066815268.1

69. Phosphatidate transport via ABC system (n-C14:1, periplasm) (PA141abcpp)
   ATP [cytosol] + H2O [cytosol] + 1,2-ditetradec-7-enoyl-sn-glycerol 3-phosphate [cytosol] => ADP [cytosol] + H+ [cytosol] + Phosphate [cytosol] + 1,2-ditetradec-7-enoyl-sn-glycerol 3-phosphate [periplasm]
   Genes: WP_066809959.1 or WP_066815268.1

70. Phosphatidate transport via ABC system (n-C16:0, periplasm) (PA160abcpp)
   ATP [cytosol] + H2O [cytosol] + 1,2-dihexadecanoyl-sn-glycerol 3-phosphate [cytosol] => ADP [cytosol] + H+ [cytosol] + Phosphate [cytosol] + 1,2-dihexadecanoyl-sn-glycerol 3-phosphate [periplasm]
   Genes: WP_066809959.1 or WP_066815268.1

71. Phosphatidate transport via ABC system (n-C16:1, periplasm) (PA161abcpp)
   ATP [cytosol] + H2O [cytosol] + 1,2-dihexadec-9-enoyl-sn-glycerol 3-phosphate [cytosol] => ADP [cytosol] + H+ [cytosol] + Phosphate [cytosol] + 1,2-dihexadec-9-enoyl-sn-glycerol 3-phosphate [periplasm]
   Genes: WP_066809959.1 or WP_066815268.1

72. Phosphatidate transport via ABC system (n-C18:0, periplasm) (PA180abcpp)
   ATP [cytosol] + H2O [cytosol] + 1,2-dioctadecanoyl-sn-glycerol 3-phosphate [cytosol] => ADP [cytosol] + H+ [cytosol] + Phosphate [cytosol] + 1,2-dioctadecanoyl-sn-glycerol 3-phosphate [periplasm]
   Genes: WP_066809959.1 or WP_066815268.1

73. Phosphatidate transport via ABC system (n-C18:1, periplasm) (PA181abcpp)
   ATP [cytosol] + H2O [cytosol] + 1,2-dioctadec-11-enoyl-sn-glycerol 3-phosphate [cytosol] => ADP [cytosol] + H+ [cytosol] + Phosphate [cytosol] + 1,2-dioctadec-11-enoyl-sn-glycerol 3-phosphate [periplasm]
   Genes: WP_066809959.1 or WP_066815268.1

74. Phosphatidylethanolamine transport via ABC system (n-C14:0, periplasm) (PE140abcpp)
   ATP [cytosol] + H2O [cytosol] + Phosphatidylethanolamine (ditetradecanoyl, n-C14:0) [cytosol] => ADP [cytosol] + H+ [cytosol] + Phosphate [cytosol] + Phosphatidylethanolamine (ditetradecanoyl, n-C14:0) [periplasm]
   Genes: WP_066809959.1 or WP_066815268.1

75. Phosphatidylethanolamine transport via ABC system (n-C14:1, periplasm) (PE141abcpp)
   ATP [cytosol] + H2O [cytosol] + Phosphatidylethanolamine (ditetradec-7-enoyl, n-C14:1) [cytosol] => ADP [cytosol] + H+ [cytosol] + Phosphate [cytosol] + Phosphatidylethanolamine (ditetradec-7-enoyl, n-C14:1) [periplasm]
   Genes: WP_066809959.1 or WP_066815268.1

76. Phosphatidylethanolamine transport via ABC system (n-C16:0, periplasm) (PE160abcpp)
   ATP [cytosol] + H2O [cytosol] + Phosphatidylethanolamine (dihexadecanoyl, n-C16:0) [cytosol] => ADP [cytosol] + H+ [cytosol] + Phosphate [cytosol] + Phosphatidylethanolamine (dihexadecanoyl, n-C16:0) [periplasm]
   Genes: WP_066809959.1 or WP_066815268.1

77. Phosphatidylethanolamine transport via ABC system (n-C16:1, periplasm) (PE161abcpp)
   ATP [cytosol] + H2O [cytosol] + Phosphatidylethanolamine (dihexadec-9enoyl, n-C16:1) [cytosol] => ADP [cytosol] + H+ [cytosol] + Phosphate [cytosol] + Phosphatidylethanolamine (dihexadec-9enoyl, n-C16:1) [periplasm]
   Genes: WP_066809959.1 or WP_066815268.1

78. Phosphatidylethanolamine transport via ABC system (n-C18:0, periplasm) (PE180abcpp)
   ATP [cytosol] + H2O [cytosol] + Phosphatidylethanolamine (dioctadecanoyl, n-C18:0) [cytosol] => ADP [cytosol] + H+ [cytosol] + Phosphate [cytosol] + Phosphatidylethanolamine (dioctadecanoyl, n-C18:0) [periplasm]
   Genes: WP_066809959.1 or WP_066815268.1

79. Phosphatidylethanolamine transport via ABC system (n-C18:1, periplasm) (PE181abcpp)
   ATP [cytosol] + H2O [cytosol] + Phosphatidylethanolamine (dioctadec-11-enoyl, n-C18:1) [cytosol] => ADP [cytosol] + H+ [cytosol] + Phosphate [cytosol] + Phosphatidylethanolamine (dioctadec-11-enoyl, n-C18:1) [periplasm]
   Genes: WP_066809959.1 or WP_066815268.1

80. Phosphatidylglycerol transport via ABC system (n-C12:0, periplasm) (PG120abcpp)
   ATP [cytosol] + H2O [cytosol] + Phosphatidylglycerol (didodecanoyl, n-C12:0) [cytosol] => ADP [cytosol] + H+ [cytosol] + Phosphate [cytosol] + Phosphatidylglycerol (didodecanoyl, n-C12:0) [periplasm]
   Genes: WP_066809959.1 or WP_066815268.1

81. Phosphatidylglycerol transport via ABC system (n-C14:0, periplasm) (PG140abcpp)
   ATP [cytosol] + H2O [cytosol] + Phosphatidylglycerol (ditetradecanoyl, n-C14:0) [cytosol] => ADP [cytosol] + H+ [cytosol] + Phosphate [cytosol] + Phosphatidylglycerol (ditetradecanoyl, n-C14:0) [periplasm]
   Genes: WP_066809959.1 or WP_066815268.1

82. Phosphatidylglycerol transport via ABC system (n-C14:1, periplasm) (PG141abcpp)
   ATP [cytosol] + H2O [cytosol] + Phosphatidylglycerol (ditetradec-7-enoyl, n-C14:1) [cytosol] => ADP [cytosol] + H+ [cytosol] + Phosphate [cytosol] + Phosphatidylglycerol (ditetradec-7-enoyl, n-C14:1) [periplasm]
   Genes: WP_066809959.1 or WP_066815268.1

83. Phosphatidylglycerol transport via ABC system (n-C16:0, periplasm) (PG160abcpp)
   ATP [cytosol] + H2O [cytosol] + Phosphatidylglycerol (dihexadecanoyl, n-C16:0) [cytosol] => ADP [cytosol] + H+ [cytosol] + Phosphate [cytosol] + Phosphatidylglycerol (dihexadecanoyl, n-C16:0) [periplasm]
   Genes: WP_066809959.1 or WP_066815268.1

84. Phosphatidylglycerol transport via ABC system (n-C16:1, periplasm) (PG161abcpp)
   ATP [cytosol] + H2O [cytosol] + Phosphatidylglycerol (dihexadec-9-enoyl, n-C16:1) [cytosol] => ADP [cytosol] + H+ [cytosol] + Phosphate [cytosol] + Phosphatidylglycerol (dihexadec-9-enoyl, n-C16:1) [periplasm]
   Genes: WP_066809959.1 or WP_066815268.1

85. Phosphatidylglycerol transport via ABC system (n-C18:0, periplasm) (PG180abcpp)
   ATP [cytosol] + H2O [cytosol] + Phosphatidylglycerol (dioctadecanoyl, n-C18:0) [cytosol] => ADP [cytosol] + H+ [cytosol] + Phosphate [cytosol] + Phosphatidylglycerol (dioctadecanoyl, n-C18:0) [periplasm]
   Genes: WP_066809959.1 or WP_066815268.1

86. Phosphatidylglycerol transport via ABC system (n-C18:1, periplasm) (PG181abcpp)
   ATP [cytosol] + H2O [cytosol] + Phosphatidylglycerol (dioctadec-11-enoyl, n-C18:1) [cytosol] => ADP [cytosol] + H+ [cytosol] + Phosphate [cytosol] + Phosphatidylglycerol (dioctadec-11-enoyl, n-C18:1) [periplasm]
   Genes: WP_066809959.1 or WP_066815268.1

87. Phosphatidylglycerophosphate transport via ABC system (n-C12:0, periplasm) (PGP120abcpp)
   ATP [cytosol] + H2O [cytosol] + Phosphatidylglycerophosphate (didodecanoyl, n-C12:0) [cytosol] => ADP [cytosol] + H+ [cytosol] + Phosphate [cytosol] + Phosphatidylglycerophosphate (didodecanoyl, n-C12:0) [periplasm]
   Genes: WP_066809959.1 or WP_066815268.1

88. Phosphatidylglycerophosphate transport via ABC system (n-C14:0, periplasm) (PGP140abcpp)
   ATP [cytosol] + H2O [cytosol] + Phosphatidylglycerophosphate (ditetradecanoyl, n-C14:0) [cytosol] => ADP [cytosol] + H+ [cytosol] + Phosphate [cytosol] + Phosphatidylglycerophosphate (ditetradecanoyl, n-C14:0) [periplasm]
   Genes: WP_066809959.1 or WP_066815268.1

89. Phosphatidylglycerophosphate transport via ABC system (n-C14:1, periplasm) (PGP141abcpp)
   ATP [cytosol] + H2O [cytosol] + Phosphatidylglycerophosphate (ditetradec-7-enoyl, n-C14:1) [cytosol] => ADP [cytosol] + H+ [cytosol] + Phosphate [cytosol] + Phosphatidylglycerophosphate (ditetradec-7-enoyl, n-C14:1) [periplasm]
   Genes: WP_066809959.1 or WP_066815268.1

90. Phosphatidylglycerophosphate transport via ABC system (n-C16:0, periplasm) (PGP160abcpp)
   ATP [cytosol] + H2O [cytosol] + Phosphatidylglycerophosphate (dihexadecanoyl, n-C16:0) [cytosol] => ADP [cytosol] + H+ [cytosol] + Phosphate [cytosol] + Phosphatidylglycerophosphate (dihexadecanoyl, n-C16:0) [periplasm]
   Genes: WP_066809959.1 or WP_066815268.1

91. Phosphatidylglycerophosphate transport via ABC system (n-C16:1, periplasm) (PGP161abcpp)
   ATP [cytosol] + H2O [cytosol] + Phosphatidylglycerophosphate (dihexadec-9-enoyl, n-C16:1) [cytosol] => ADP [cytosol] + H+ [cytosol] + Phosphate [cytosol] + Phosphatidylglycerophosphate (dihexadec-9-enoyl, n-C16:1) [periplasm]
   Genes: WP_066809959.1 or WP_066815268.1

92. Phosphatidylglycerophosphate transport via ABC system (n-C18:0, periplasm) (PGP180abcpp)
   ATP [cytosol] + H2O [cytosol] + Phosphatidylglycerophosphate (dioctadecanoyl, n-C18:0) [cytosol] => ADP [cytosol] + H+ [cytosol] + Phosphate [cytosol] + Phosphatidylglycerophosphate (dioctadecanoyl, n-C18:0) [periplasm]
   Genes: WP_066809959.1 or WP_066815268.1

93. Phosphatidylglycerophosphate transport via ABC system (n-C18:1, periplasm) (PGP181abcpp)
   ATP [cytosol] + H2O [cytosol] + Phosphatidylglycerophosphate (dioctadec-11-enoyl, n-C18:1) [cytosol] => ADP [cytosol] + H+ [cytosol] + Phosphate [cytosol] + Phosphatidylglycerophosphate (dioctadec-11-enoyl, n-C18:1) [periplasm]
   Genes: WP_066809959.1 or WP_066815268.1

94. H+/Propionate symporter (periplasm) (PPAt2pp)
   H+ [periplasm] + Propionate (n-C3:0) [periplasm] => H+ [cytosol] + Propionate (n-C3:0) [cytosol]
   Genes: WP_066808942.1

95. Na+/Propionate symporter (periplasm) (PPAt4pp)
   Sodium [periplasm] + Propionate (n-C3:0) [periplasm] => Sodium [cytosol] + Propionate (n-C3:0) [cytosol]
   Genes: WP_066808942.1

96. L-proline transport via ABC system (periplasm) (PROabcpp)
   ATP [cytosol] + H2O [cytosol] + L-Proline [periplasm] => ADP [cytosol] + H+ [cytosol] + Phosphate [cytosol] + L-Proline [cytosol]
   Genes: (WP_066814147.1 and WP_066814149.1 and WP_066814150.1) or (WP_066809299.1 and WP_066809301.1 and WP_066809304.1 and WP_066809306.1) or (WP_066812667.1 and WP_066812669.1 and WP_066812678.1 and WP_066812680.1 and WP_066812682.1)

97. L-proline reversible transport via proton symport (periplasm) (PROt2rpp)
   H+ [periplasm] + L-Proline [periplasm] <=> H+ [cytosol] + L-Proline [cytosol]

98. L-Prolinylglycine (Pro-Gly) transport via ABC system (periplasm) (PROGLYabcpp)
   ATP [cytosol] + H2O [cytosol] + L-Prolinylglycine [periplasm] => ADP [cytosol] + H+ [cytosol] + Phosphate [cytosol] + L-Prolinylglycine [cytosol]
   Genes: (WP_066808304.1 and WP_066808307.1 and WP_066808310.1 and WP_066813238.1 and WP_084739390.1) or (WP_066808304.1 and WP_066808310.1 and WP_066813238.1 and WP_066814524.1 and WP_084739390.1)

99. Psicoselysine transport via proton symport (periplasm) (PSCLYSt2pp)
   H+ [periplasm] + Psicoselysine [periplasm] => H+ [cytosol] + Psicoselysine [cytosol]
   Genes: WP_066819298.1

100. Putrescine transport via ABC system (periplasm) (PTRCabcpp), EC 3.6.3.31
   ATP [cytosol] + H2O [cytosol] + Putrescine [periplasm] => ADP [cytosol] + H+ [cytosol] + Phosphate [cytosol] + Putrescine [cytosol]
   Genes: WP_084739753.1 or (WP_066808496.1 and WP_066808783.1 and WP_066808853.1 and WP_066815656.1) or (WP_066813947.1 and WP_066813948.1 and WP_066813950.1 and WP_084739682.1)

101. Pyruvate reversible transport via proton symport (periplasm) (PYRt2rpp)
   H+ [periplasm] + Pyruvate [periplasm] <=> H+ [cytosol] + Pyruvate [cytosol]
   Genes: WP_066808942.1

102. Pyruvate transport via sodium symport (PYRt4pp)
   Sodium [periplasm] + Pyruvate [periplasm] => Sodium [cytosol] + Pyruvate [cytosol]
   Genes: WP_066808942.1

103. D-ribose transport via ABC system (periplasm) (RIBabcpp), EC 3.6.3.17
   ATP [cytosol] + H2O [cytosol] + D-Ribose [periplasm] => ADP [cytosol] + H+ [cytosol] + Phosphate [cytosol] + D-Ribose [cytosol]
   Genes: WP_066813057.1 or (WP_066811965.1 and WP_066815013.1 and WP_066815015.1) or (WP_066815011.1 and WP_066815013.1 and WP_066815015.1) or (WP_066815009.1 and WP_066815011.1 and WP_066815013.1 and WP_066815015.1)

104. Sulfite transport via ABC system (periplasm) (SO3abcpp)
   ATP [cytosol] + H2O [cytosol] + Sulfite [periplasm] => ADP [cytosol] + H+ [cytosol] + Phosphate [cytosol] + Sulfite [cytosol]
   Genes: WP_066814272.1 and WP_066814274.1 and WP_066818541.1 and WP_084740028.1

105. Taurine transport via ABC system (periplasm) (TAURabcpp), EC 3.6.3.36
   ATP [cytosol] + H2O [cytosol] + Taurine [periplasm] => ADP [cytosol] + H+ [cytosol] + Phosphate [cytosol] + Taurine [cytosol]

106. L-tyrosine reversible transport via proton symport (periplasm) (TYRt2rpp)
   H+ [periplasm] + L-Tyrosine [periplasm] <=> H+ [cytosol] + L-Tyrosine [cytosol]
   Genes: WP_066808630.1

107. Uridine transport in via proton symport (periplasm) (URIt2pp)
   H+ [periplasm] + Uridine [periplasm] <=> H+ [cytosol] + Uridine [cytosol]

108. L-valine transport via ABC system (periplasm) (VALabcpp)
   ATP [cytosol] + H2O [cytosol] + L-Valine [periplasm] => ADP [cytosol] + H+ [cytosol] + Phosphate [cytosol] + L-Valine [cytosol]
   Genes: (WP_066809299.1 and WP_066809301.1 and WP_066809304.1 and WP_066809306.1) or (WP_066809824.1 and WP_066811634.1 and WP_066816851.1 and WP_066818202.1 and WP_066818764.1) or (WP_066811632.1 and WP_066811634.1 and WP_066811636.1 and WP_066812678.1 and WP_084739918.1)

109. D-xylose transport via ABC system (periplasm) (XYLabcpp)
   ATP [cytosol] + H2O [cytosol] + D-Xylose [periplasm] => ADP [cytosol] + H+ [cytosol] + Phosphate [cytosol] + D-Xylose [cytosol]
   Genes: WP_066808759.1 and WP_066808762.1 and WP_066815215.1

110. L-arabinose transport via proton symport (periplasm) (ARBt2rpp)
   L-Arabinose [periplasm] + H+ [periplasm] <=> L-Arabinose [cytosol] + H+ [cytosol]

111. L-arabinose transport via proton antiport (periplasm) (ARBt3ipp)
   L-Arabinose [cytosol] + H+ [periplasm] => H+ [cytosol] + L-Arabinose [periplasm]
   Genes: WP_084739936.1

112. L-arginine transport via ABC system (periplasm) (ARGabcpp), EC 3.6.3.21
   ATP [cytosol] + H2O [cytosol] + L-Arginine [periplasm] => ADP [cytosol] + L-Arginine [cytosol] + H+ [cytosol] + Phosphate [cytosol]
   Genes: (WP_066808710.1 and WP_066809647.1) or (WP_066808356.1 and WP_066811874.1 and WP_066811876.1) or (WP_066808351.1 and WP_066808356.1 and WP_066811874.1 and WP_066811878.1) or (WP_066808356.1 and WP_066811874.1 and WP_066811876.1 and WP_066811878.1) or (WP_066809299.1 and WP_066809301.1 and WP_066809304.1 and WP_066809306.1)

113. L-arginine transport out via proton antiport (cytoplasm to periplasm) (ARGt3pp)
   L-Arginine [cytosol] + H+ [periplasm] => H+ [cytosol] + L-Arginine [periplasm]
   Genes: WP_066814152.1

114. Arsenate reversible transport via symport (periplasm) (ASO4rt2rpp)
   H+ [periplasm] + Arsenate [periplasm] <=> Arsenate [cytosol] + H+ [cytosol]

115. Arsenate transporter via sodium antiport (periplasm) (ASO4t4pp)
   Arsenate [cytosol] + Sodium [periplasm] => Sodium [cytosol] + Arsenate [periplasm]
   Genes: WP_066816280.1

116. L-cysteine uptake via ABC system (periplasm) (CYSabcpp), EC 3.6.3.21
   ATP [cytosol] + H2O [cytosol] + L-Cysteine [periplasm] => ADP [cytosol] + L-Cysteine [cytosol] + H+ [cytosol] + Phosphate [cytosol]
   Genes: WP_066808710.1 and WP_066814248.1 and WP_066818536.1

117. L-cysteine export via facilitated transport (CYStpp)
   L-Cysteine [cytosol] => L-Cysteine [periplasm]
   Genes: WP_084739403.1

118. D-arabinose transport via ABC system (periplasm) (DARBabcpp)
   ATP [cytosol] + H2O [cytosol] + D Arabinose [periplasm] => ADP [cytosol] + H+ [cytosol] + Phosphate [cytosol] + D Arabinose [cytosol]

119. D-arabinose transport via proton antiport (periplasm) (DARBt3ipp)
   H+ [periplasm] + D Arabinose [cytosol] => H+ [cytosol] + D Arabinose [periplasm]
   Genes: WP_066813277.1

120. Indole transport via proton symport, irreversible (periplasm) (INDOLEt2pp)
   H+ [cytosol] + Indole [cytosol] => H+ [periplasm] + Indole [periplasm]
   Genes: WP_066811941.1 or (WP_066811941.1 and WP_066811942.1) or (WP_066811941.1 and WP_066811942.1 and WP_066815305.1) or (WP_066811941.1 and WP_066815305.1 and WP_084739518.1)

121. Indole transport via proton symport, reversible (periplasm) (INDOLEt2rpp)
   H+ [periplasm] + Indole [periplasm] <=> H+ [cytosol] + Indole [cytosol]

122. L-lysine transport via ABC system (periplasm) (LYSabcpp), EC 3.6.3.21
   ATP [cytosol] + H2O [cytosol] + L-Lysine [periplasm] => ADP [cytosol] + H+ [cytosol] + L-Lysine [cytosol] + Phosphate [cytosol]
   Genes: (WP_066808710.1 and WP_066809647.1) or (WP_066808356.1 and WP_066811874.1 and WP_066811876.1) or (WP_066808351.1 and WP_066808353.1 and WP_066808356.1 and WP_066811878.1) or (WP_066808351.1 and WP_066808356.1 and WP_066811874.1 and WP_066811878.1) or (WP_066808351.1 and WP_066808710.1 and WP_066809552.1 and WP_066811878.1) or (WP_066808356.1 and WP_066811874.1 and WP_066811876.1 and WP_066811878.1)

123. L-lysine transport out via proton antiport (cytoplasm to periplasm) (LYSt3pp)
   L-Lysine [cytosol] + H+ [periplasm] => H+ [cytosol] + L-Lysine [periplasm]
   Genes: WP_066809071.1 or WP_066814152.1

124. Melibiose transport in via symport (periplasm) (MELIBt2pp)
   H+ [periplasm] + Melibiose [periplasm] => H+ [cytosol] + Melibiose [cytosol]

125. Melibiose transport in via antiport (periplasm) (MELIBt3ipp)
   Melibiose [cytosol] + H+ [periplasm] => H+ [cytosol] + Melibiose [periplasm]
   Genes: WP_084739936.1

126. Spermidine transport via ABC system (periplasm) (SPMDabcpp), EC 3.6.3.31
   ATP [cytosol] + H2O [cytosol] + Spermidine [periplasm] => ADP [cytosol] + H+ [cytosol] + Phosphate [cytosol] + Spermidine [cytosol]
   Genes: WP_066813947.1 and WP_066813948.1 and WP_066813950.1 and WP_084739682.1

127. Spermidine transport out via proton antiport (periplasm) (SPMDt3pp)
   Spermidine [cytosol] + H+ [periplasm] => H+ [cytosol] + Spermidine [periplasm]
   Genes: WP_066808678.1 and WP_066811781.1

128. L-threonine transport via ABC system (periplasm) (THRabcpp)
   ATP [cytosol] + H2O [cytosol] + L-Threonine [periplasm] => ADP [cytosol] + H+ [cytosol] + Phosphate [cytosol] + L-Threonine [cytosol]
   Genes: WP_066811632.1 and WP_066811634.1 and WP_066811636.1 and WP_066812678.1 and WP_084739918.1

129. L-threonine efflux transport via proton antiport (periplasm) (THRt2pp)
   L-Threonine [cytosol] + H+ [periplasm] => H+ [cytosol] + L-Threonine [periplasm]
   Genes: WP_066808365.1